Pathway: Synaptic vesicle cycle - Otolemur garnettii (small-eared galago)
KEGG pathway oga04721
Organism: Otolemur garnettii (small-eared galago) (Eukaryotes > Animals > Mammals > Primates)
The steps and any description are KEGG's general ones. This genome's genes are matched to them by orthology.
Class: Organismal Systems > Nervous system

Interactions and regulation (reference wiring, genes placed by orthology):
* Key: -> activation, -| inhibition, => induced expression, =| repressed expression, --- binding, -+- dissociation, ..> indirect effect, -/- lost interaction, ... state change.
* CLTA group (CLTA, CLTB, CLTCL1, CLTC) --- AP2A1 group (AP2A1, AP2A2, AP2B1, AP2M1, AP2S1)
* RAB3A --- RIMS1
* STXBP1 --- STX1A group (STX1A, STX2, STX1B, STX3)
* STX1A group --- SNAP25
* VAMP2 --- STX1A group
* Calcium cation --- SYT1
* STX1A group --- VAMP2

Genes:
* DNM3 (100947542): dynamin-3 [K01528; EC 3.6.5.5]
* DNM1 (100959829): dynamin-1 isoform X4 [K01528; EC 3.6.5.5]
* ATP6V1H (100956396): V-type proton ATPase subunit H isoform X2 [K02144]
* ATP6V1A (100958623): V-type proton ATPase catalytic subunit A isoform X1 [K02145; EC 7.1.2.2]
* ATP6V0D1 (100946773): V-type H+-transporting ATPase subunit d [K02146]
* ATP6V0D2 (100957789): V-type H+-transporting ATPase subunit d [K02146]
* ATP6V1B2 (100947357): V-type proton ATPase subunit B, brain isoform [K02147]
* ATP6V1B1 (100957955): V-type proton ATPase subunit B, kidney isoform [K02147]
* ATP6V1C2 (100951339): V-type proton ATPase subunit C 2 isoform X2 [K02148]
* ATP6V1C1 (100956642): V-type proton ATPase subunit C 1 [K02148]
* ATP6V1D (100966499): V-type proton ATPase subunit D [K02149]
* ATP6V1E2 (100944079): V-type proton ATPase subunit E 2 [K02150]
* ATP6V1E1 (100947800): V-type proton ATPase subunit E 1 [K02150]
* ATP6V1F (100957215): V-type proton ATPase subunit F [K02151]
* ATP6V1G3 (100945054): V-type proton ATPase subunit G 3 [K02152]
* ATP6V1G1 (100953222): V-type proton ATPase subunit G 1 [K02152]
* ATP6V1G2 (100962470): V-type proton ATPase subunit G 2 isoform X1 [K02152]
* ATP6V0E1 (100944664): V-type H+-transporting ATPase subunit e [K02153]
* ATP6V0E2 (100945473): V-type H+-transporting ATPase subunit e [K02153]
* ATP6V0A2 (100943041): V-type proton ATPase 116 kDa subunit a isoform X3 [K02154]
* ATP6V0A4 (100950212): V-type proton ATPase 116 kDa subunit a [K02154]
* ATP6V0A1 (100956462): V-type proton ATPase 116 kDa subunit a isoform X2 [K02154]
* TCIRG1 (100965025): V-type proton ATPase 116 kDa subunit a isoform X1 [K02154]
* ATP6V0C (100949573): V-type H+-transporting ATPase 16kDa proteolipid subunit [K02155]
* ATP6V0B (100945639): V-type H+-transporting ATPase 21kDa proteolipid subunit [K03661]
* CACNA1A (100940437): voltage-dependent P/Q-type calcium channel subunit alpha-1A isoform X1 [K04344]
* STX1A (100963214): syntaxin-1A isoform X2 [K04560]
* CLTA (100940562): clathrin light chain A isoform X1 [K04644]
* CLTB (100962927): clathrin light chain B [K04645]
* CLTCL1 (100943195): LOW QUALITY PROTEIN: clathrin heavy chain 2 [K04646]
* CLTC (100943899): clathrin heavy chain 1 [K04646]
* CACNA1B (100957337): voltage-dependent N-type calcium channel subunit alpha-1B [K04849]
* SLC6A1 (100949098): sodium- and chloride-dependent GABA transporter 1 [K05034]
* SLC6A2 (100965835): solute carrier family 6 (neurotransmitter transporter, noradrenalin) member 2 [K05035]
* SLC6A3 (100965905): sodium-dependent dopamine transporter [K05036]
* 100950564: solute carrier family 6 (neurotransmitter transporter, serotonin) member 4 [K05037]
* SLC6A9 (100945006): solute carrier family 6 (neurotransmitter transporter, glycine) member 5/9 [K05038]
* SLC6A5 (100951597): solute carrier family 6 (neurotransmitter transporter, glycine) member 5/9 [K05038]
* SLC6A11 (100949418): sodium- and chloride-dependent GABA transporter 3 [K05044]
* SLC6A12 (100942007): sodium- and chloride-dependent betaine transporter isoform X1 [K05045]
* SLC6A13 (100960931): sodium- and chloride-dependent GABA transporter 2 [K05046]
* SLC1A1 (100950978): solute carrier family 1 (neuronal/epithelial high affinity glutamate transporter), member 1 [K05612]
* SLC1A2 (100944235): solute carrier family 1 (glial high affinity glutamate transporter), member 2 [K05613]
* SLC1A3 (100943024): excitatory amino acid transporter 1 isoform X1 [K05614]
* SLC1A6 (100963760): solute carrier family 1 (high affinity glutamate/aspartate transporter), member 6 [K05617]
* SLC1A7 (100955985): solute carrier family 1 (glutamate transporter), member 7 [K05618]
* NSF (100953749): vesicle-fusing ATPase isoform X1 [K06027; EC 3.6.4.6]
* RAB3A (100957152): ras-related protein Rab-3A [K07882]
* SLC18A1 (100947676): chromaffin granule amine transporter isoform X1 [K08155]
* SLC18A2 (100960769): synaptic vesicular amine transporter [K08155]
* STX2 (100942049): syntaxin-2 isoform X2 [K08486]
* STX1B (100945920): syntaxin-1B [K08486]
* STX3 (100962638): syntaxin-3 [K08486]
* AP2A1 (100945537): AP-2 complex subunit alpha-1 isoform X1 [K11824]
* AP2A2 (100947541): AP-2 complex subunit alpha-2 isoform X1 [K11824]
* AP2B1 (100944322): AP-2 complex subunit beta [K11825]
* AP2M1 (100941950): AP-2 complex subunit mu [K11826]
* AP2S1 (100943072): AP-2 complex subunit sigma [K11827]
* SLC17A7 (100951516): MFS transporter, ACS family, solute carrier family 17 (sodium-dependent inorganic phosphate cotransporter), member 6/7/8 [K12302]
* SLC17A6 (100952654): MFS transporter, ACS family, solute carrier family 17 (sodium-dependent inorganic phosphate cotransporter), member 6/7/8 [K12302]
* SLC17A8 (100957376): MFS transporter, ACS family, solute carrier family 17 (sodium-dependent inorganic phosphate cotransporter), member 6/7/8 [K12302]
* VAMP2 (100957531): vesicle-associated membrane protein 2 isoform X3 [K13504]
* SLC18A3 (100944689): MFS transporter, DHA1 family, solute carrier family 18 (vesicular acetylcholine transporter), member A3 [K14636]
* SLC32A1 (100945983): vesicular inhibitory amino acid transporter [K15015]
* SYT1 (100956750): synaptotagmin-1 isoform X1 [K15290]
* RIMS1 (100958808): LOW QUALITY PROTEIN: regulating synaptic membrane exocytosis protein 1 [K15291]
* STXBP1 (100945651): syntaxin-binding protein 1 [K15292]
* UNC13B (100943081): protein unc-13 homolog B isoform X1 [K15293]
* UNC13C (100956037): LOW QUALITY PROTEIN: protein unc-13 homolog C [K15293]
* UNC13A (100960497): protein unc-13 homolog A [K15293]
* CPLX1 (100958660): complexin-1 [K15294]
* CPLX2 (100966187): complexin-2 [K15294]
* CPLX3 (100956350): complexin-3 [K15295]
* CPLX4 (100957938): complexin-4 [K15295]
* NAPA (100947606): alpha-soluble NSF attachment protein [K15296]
* SNAP25 (100964452): synaptosomal-associated protein 25 [K18211]
* DNM2 (100957048): dynamin-2 isoform X7 [K23484; EC 3.6.5.5]
